DUMP biosynthesis in Desulfuromonas acetoxidans DSM 684

Class: Pyrimidine metabolism. Proteins placed by automatic annotation (unreviewed entries).

Sub-pathway: dUMP from dCTP
Step 1 of 1: dCTP deaminase (dUMP-forming) (EC 3.5.4.30). Genes: dcd (Dace_3065, Q1K4A4)
  dCTP + 2 H2O = dUMP + NH4(+) + diphosphate [RHEA:19205]

Sub-pathway: dUMP from dCTP (dUTP route)
Step 2 of 2: dUTP diphosphatase (EC 3.6.1.23). Genes: dut (Dace_2273, Q1K0G8)
  dUTP + H2O = dUMP + diphosphate + H(+) [RHEA:10248]
